Organism: Sulfurihydrogenibium azorense Az-Fu1. Proteins placed by automatic annotation (unreviewed entries).

Member: starch synthase (EC 2.4.1.21). Genes: glgA (SULAZ_1598, C1DWS5)
  [(1->4)-alpha-D-glucosyl](n) + ADP-alpha-D-glucose = [(1->4)-alpha-D-glucosyl](n+1) + ADP + H(+) [RHEA:18189]

Pathway: glycogen biosynthesis (glycan biosynthesis) in Sulfurihydrogenibium azorense Az-Fu1.
